Erythritol degradation in Antarcticimicrobium luteum

Class: Carbohydrate metabolism. Proteins placed by automatic annotation (unreviewed entries).

Member: L-erythrulose-1-phosphate isomerase (EC 5.3.1.33). Genes: tpiA (E1832_02730, A0A4R5VG77)
  L-erythrulose 1-phosphate = D-erythrulose 4-phosphate [RHEA:49588]
